L-methionine degradation I (to L-homocysteine)

Organism: Linum usitatissimum
Source: FlaxCyc enzyme list, placed on PMN pathways by enzyme name (computationally predicted pathway/genome database)

Reactions in order:
1. ATP + L-methionine + H2O => S-adenosyl-L-methionine + phosphate + diphosphate (EC 2.5.1.6; S-ADENMETSYN-RXN)
   enzyme: methionine adenosyltransferase, encoded by LUS10009985.G, LUS10010070.G, LUS10013828.G, LUS10023007.G, LUS10001395.G, LUS10038044.G, LUS10004522.G, LUS10026541.G
2. S-adenosyl-L-methionine + a demethylated methyl acceptor => S-adenosyl-L-homocysteine + a methylated methyl acceptor + H+ (EC 2.1.1; RXN-7605)
   no enzyme is linked to this step in the database
3. S-adenosyl-L-homocysteine + H2O => L-homocysteine + adenosine (EC 3.3.1.1; ADENOSYLHOMOCYSTEINASE-RXN)
   enzyme: adenosylhomocysteinase, encoded by LUS10016645.G, LUS10022559.G, LUS10022560.G, LUS10032593.G, LUS10043156.G

Genes (13): LUS10009985.G, LUS10010070.G, LUS10013828.G, LUS10023007.G, LUS10001395.G, LUS10038044.G, LUS10004522.G, LUS10026541.G, LUS10016645.G, LUS10022559.G, LUS10022560.G, LUS10032593.G, LUS10043156.G

Identifier: METHIONINE-DEG1-PWY
Pathway class: L-methionine Degradation
Evidence in the reference record: computational

Summary (from the reference record of this pathway):
In the degradation pathway shown here, L-methionine is first metabolized toS-adenosyl-L-methionine (SAM), a compound that mediates most biological methylations. In the second reaction, the S-methyl group is transferred to other acceptors in a transmethylation step. The product, S-adenosyl-L-homocysteine, is then hydrolyzed to L-homocysteine and adenosine. L-homocysteine is a branch point. In rats and humans approximately half of the homocysteine formed is remethylated back to methionine via two salvage pathways, one involving methionine synthase (EC 2.1.1.13), and the other involving betaine-homocysteine S-methyltransferase (EC 2.1.1.5) (see methionine salvage II (mammalia)). The remainder of the homocysteine is degraded further. The first step is the condensation with serine to form L-cystathionine. cystathionine γ-lyase catalyzes cleavage of the C-γ-S bond of L-cystathionine, yielding L-cysteine, 2-oxobutanoate and ammonia in a transsulfuration reaction (see cysteine biosynthesis/homocysteine degradation) [PMID 3309559, 15539209].
